# Carotenoid biosynthesis - Chitinibacter bivalviorum
KEGG pathway chiz00906
Organism: Chitinibacter bivalviorum (Prokaryotes > Bacteria > Betaproteobacteria > Chitinibacter)
Derived from the reference map by orthology, which does not show that the pathway is active here.
Class: Metabolism > Metabolism of terpenoids and polyketides

Reactions:
* Geranylgeranyl diphosphate => Prephytoene diphosphate. 2 Geranylgeranyl diphosphate <=> Diphosphate + Prephytoene diphosphate (R02065, EC 2.5.1.32). Catalysed by 15-cis-phytoene synthase: hpnD (HQ393_00380).
* Prephytoene diphosphate => 15-cis-Phytoene. Prephytoene diphosphate <=> Diphosphate + 15-cis-Phytoene (R04218, EC 2.5.1.32). Catalysed by 15-cis-phytoene synthase: hpnD.
* Prephytoene diphosphate => 15-cis-Phytoene. Prephytoene diphosphate <=> all-trans-Phytoene + Diphosphate (R07270, EC 2.5.1.32). Catalysed by 15-cis-phytoene synthase: hpnD.
